Organism: Mus musculus (translated from human by orthology)
Evidence: text mining, prediction, high-throughput screens or automatic expansion of pathway diagrams; not curated as such by hand

Text-mined or predicted regulation:
Esr1 (Estrogen receptor) represses transcription of [this gene product] [GEREDB; PMID 16627580, 17158782]
Tp73 (Tumor protein p73) regulates transcription of [this gene product] [HTRIdb, ReMap, DoRothEA confidence D; PMID 21245298]
Transcription factors without a cited paper, each regulates transcription of [this gene product]: Ctcf, E2f1, Egr1, Fos, Foxa1, Gata3, Hnf4a, Prdm14, Runx1, Sox2, Stat1, Tfap2c, Tp53, Vdr [PAZAR, DoRothEA confidence D]

Target: Hsd17b3
Identifier: P70385
Protein name: 17-beta-hydroxysteroid dehydrogenase type 3